A KEGG organism pathway
Organism: Peredibacter starrii (Prokaryotes > Bacteria > Bdellovibrionota > Peredibacter)
Derived from the reference map by orthology, which does not show that the pathway is active here.

## Reaction sequence 1
1. L-Glutamate => gamma-L-Glutamyl-L-cysteine. ATP + L-Glutamate + L-Cysteine <=> ADP + Orthophosphate + gamma-L-Glutamyl-L-cysteine (R00894, EC 6.3.2.2). Catalysed by glutamate---cysteine ligase: SOO65_04360.
2. gamma-L-Glutamyl-L-cysteine => Glutathione. ATP + gamma-L-Glutamyl-L-cysteine + Glycine <=> ADP + Orthophosphate + Glutathione (R00497, EC 6.3.2.3). Catalysed by glutathione synthase: SOO65_17085.

## Further reactions
  Glutathione => Glutathione disulfide. Hydrogen peroxide + 2 Glutathione <=> Glutathione disulfide + 2 H2O (R00274, EC 1.11.1.9). Catalysed by glutathione peroxidase: SOO65_02995, SOO65_10280, SOO65_14715.
  Glutathione => Cys-Gly + L-Glutamate. Glutathione + H2O <=> Cys-Gly + L-Glutamate (R00494, EC 3.4.19.13). Catalysed by gamma-glutamyltranspeptidase / glutathione hydrolase: ggt (SOO65_11615).
  Cys-Gly => Glycine + L-Cysteine. Cys-Gly + H2O <=> L-Cysteine + Glycine (R00899, EC 3.4.11.1, 3.4.11.2, 3.4.13.-). Catalysed by leucyl aminopeptidase: SOO65_19935; aminopeptidase N: pepN (SOO65_11215), pepN (SOO65_12100); dipeptidase D: pepD (SOO65_18325).
  Glutathione + L-Amino acid => (5-L-Glutamyl)-L-amino acid + Cys-Gly. Glutathione + L-Amino acid <=> Cys-Gly + (5-L-Glutamyl)-L-amino acid (R01262, EC 2.3.2.2). Catalysed by gamma-glutamyltranspeptidase / glutathione hydrolase: ggt.
  RX + Glutathione => R-S-Glutathione. RX + Glutathione <=> Halide + R-S-Glutathione (R03522, EC 2.5.1.18). Catalysed by glutathione S-transferase: SOO65_00295, SOO65_06900, gstA (SOO65_09815), SOO65_16400.
  R-S-Glutathione => R-S-Cysteinylglycine + L-Glutamate. R-S-Glutathione + H2O <=> R-S-Cysteinylglycine + L-Glutamate (R03916, EC 2.3.2.2). Catalysed by gamma-glutamyltranspeptidase / glutathione hydrolase: ggt.
  R-S-Cysteinylglycine => S-Substituted L-cysteine + Glycine. R-S-Cysteinylglycine + H2O <=> S-Substituted L-cysteine + Glycine (R04951, EC 3.4.11.1, 3.4.11.2, 3.4.13.-). Catalysed by leucyl aminopeptidase: SOO65_19935; aminopeptidase N: pepN; dipeptidase D: pepD.
  NADP+ => NADPH. Isocitrate + NADP+ <=> 2-Oxoglutarate + CO2 + NADPH + H+ (R00267, EC 1.1.1.42). Catalysed by isocitrate dehydrogenase: SOO65_15880.
  NADP+ => NADPH. 6-Phospho-D-gluconate + NADP+ <=> 6-Phospho-2-dehydro-D-gluconate + NADPH + H+ (R02034, EC 1.1.1.43). Catalysed by phosphogluconate 2-dehydrogenase: SOO65_16880.
  Putrescine => Spermidine. S-Adenosylmethioninamine + Putrescine <=> 5'-Methylthioadenosine + Spermidine (R01920, EC 2.5.1.16). Catalysed by spermidine synthase: speE (SOO65_05540).
  Cadaverine => Aminopropylcadaverine. S-Adenosylmethioninamine + Cadaverine <=> 5'-Methylthioadenosine + Aminopropylcadaverine (R08359, EC 2.5.1.16). Catalysed by spermidine synthase: speE.

This pathway is Glutathione metabolism - Peredibacter starrii.
KEGG pathway psti00480
Class: Metabolism > Metabolism of other amino acids

## Modules complete in this genome
  Glutathione biosynthesis, glutamate => glutathione (M00118)
